AMP biosynthesis via salvage pathway in Lactococcus hircilactis

Class: Purine metabolism. Proteins placed by automatic annotation (unreviewed entries).

Sub-pathway: AMP from ADP
Step 1 of 1: adenylate kinase (EC 2.7.4.3). Genes: adk (GHI93_10665, A0A7X1Z9M8)
  AMP + ATP = 2 ADP [RHEA:12973]

Sub-pathway: AMP from adenine
Step 1 of 1: adenine phosphoribosyltransferase (EC 2.4.2.7). Genes: apt (GHI93_03535, A0A7X1Z786)
  AMP + diphosphate = 5-phospho-alpha-D-ribose 1-diphosphate + adenine [RHEA:16609]
